starch degradation II

Organism: Musa acuminata
Source: BananaCyc enzyme list, placed on PMN pathways by enzyme name (computationally predicted pathway/genome database)

Identifier: PWY-6724
Synonyms: starch mobilization in chloroplast stroma; transitory starch degradation in chloroplast stroma; starch degradation in chloroplast stroma
Pathway class: Starch Degradation
Linked pathways: starch -> starch biosynthesis; D-GLUCOSE -> to cytosol -> sucrose biosynthesis I (from photosynthesis)
Evidence in the reference record: computational, experimental
References: PMID 12508068, 10907795, 15286293, 20443193, 11468361, 9750347, 9761796, 11359613, 12508060, 10652124, 20192737, 17631522, 20018599, 19141707

Summary (from the reference record of this pathway):
General Background Plants accumulate and mobilize starch in both photosynthetic tissue (leaves) and non-photosynthetic storage tissues (such as tuber and seed endosperm). In leaves, starch is synthesized during the light period and is degraded during the dark period. In storage tissues, starch is degraded during tuber sprouting and seed germinating. Except for seed endosperm where starch degradation occurs in an acellular tissue, starch degradation generally occurs in the plastids (chloroplast of leaves and amyloplast of tubers) where starch accumulates. Isoforms of the starch degradation enzymes are also found and in many cases abundant in extra-plastidic subcellular locations in leaves and tubers. Their physiological functions are not well understood [PMID 20192737]. About This Pathway In leaves, starch biosynthesis leads to the formation of granules in the chloroplast stroma during the light period and the granules are degraded during the dark period. The starch granules have very complex structures. Starch is composed of two different polyglucan chains, amylopectins and α-amyloses. The amylopectin chains form double helices that are tightly packed in layers of crystalline lamellae. Starch degradation must proceed from the outside of these granules and requires the disruption of the tight association between amylopectin chains [PMID 20192737]. Recent work has helped to reveal multiple enzymes that are involved in making the exterior polyglucan chains on the starch polymers more accessible to hydrolytic degradation. Notably, in Arabidopsis two enzymes, glucan, water dikinase (GWD) [PMID 16914145, 17666166] and phosphoglucan, water dikinase (PWD) [PMID 15686522, 15618411] sequentially catalyze the addition of phosphate to the C6 and then the C3 residues of glucosyl residues in the amylopectin chains to move them from an insoluble to a soluble state [PMID 19325165, 20192737]. The SEX4 glucan phosphatase can help to make these soluble chains better substrates for the hydrolytic activity of β-amylases by removing the phosphates residues [PMID 20192737]. β-amylases such as BAM3 remove maltose units from the α-1,4-linked unbranched chains of the amylopectin. Maltose is then transported out of the chloroplast for inclusion in various cytosolic sugar metabolism pathways. As BAM3 and other chloroplastic β-amylases release maltose from the exposed chains, they eventually encounter branch points introduced by α-1,6-linked glucosyl residues. Glucoses linked in this manner are not substrates for β-amylases so these enzymes cannot act on the exposed chains again until a debranching enzyme, such as isoamylase 3 (ISA3) removes the α-1,6 linkages. Chloroplastic β-amylases can then continue to release maltose units for export. Malto-oligosaccharide chains containing fewer than four glucosyl residues can be acted on by DPE1 or other chloroplastic disproportionating enzymes to release glucose. This glucose is also be transported to the cytosol for use in sugar metabolism [PMID 20192737]. Though it is not depicted in this pathway, Chloroplastic β-amylases enzymes also likey act on any α-1,4-linked-malto-oligosaccharide chains that are free in the stroma that contain at least four glucose residues [PMID 20192737]. In some species, including Chlamydomonas reinhardtii [PMID 17018036]and Oryza sativa (rice) [PMID 18621947], the malto-oligosaccharides may also be broken down to α-D-glucose 1-phosphate by malto-oligosaccharide phosphorylase enzymes (see reaction). Although a chloroplastic enzyme with this activity can be found in Arabidopsis (PHS1), there is no evidence that it actually participates in starch degradation in that species [PMID 15173560]. In general, the potential in planta role of these enzymes in starch degradation remains a matter of on-going debate and investigation [PMID 20192737].

Reactions in order:
1. starch + n ATP + n H2O => a 6-phosphogluco-amylopectin + n AMP + n phosphate (EC 2.7.9.4; RXN-12203)
   no enzyme is linked to this step in the database
2. a 6-phosphogluco-amylopectin + n ATP + n H2O => a 6-phosphogluco-3-phosphogluco-amylopectin + n AMP + n phosphate (EC 2.7.9.5; RXN-12204)
   no enzyme is linked to this step in the database
3. a 6-phosphogluco-3-phosphogluco-amylopectin + n H2O => an exposed unphosphorylated, unbranched malto-oligosaccharide tail on amylopectin + n phosphate (EC 3.1.3; RXN-12277)
   enzyme: 6-phosophogluco-3-phosphogluco-starch phosphatase, encoded by MA09_G06790
4. a 6-phosphogluco-amylopectin + n H2O => an exposed unphosphorylated, unbranched malto-oligosaccharide tail on amylopectin + n phosphate (EC 3.1.3; RXN-12276)
   enzyme: 6-phosophogluco-starch phosphatase, encoded by MA09_G06790
   follows step 1
5. an exposed unphosphorylated, unbranched malto-oligosaccharide tail on amylopectin + n H2O => maltose + an exposed unphosphorylated, (α-1,6)-branched malto-oligosaccharide tail on amylopectin (EC 3.2.1.2; RXN-12279)
   no enzyme is linked to this step in the database
   follows step 3
6. an exposed unphosphorylated, (α-1,6)-branched malto-oligosaccharide tail on amylopectin + n H2O => amylopectin + n linear malto-oligosaccharide (EC 3.2.1.68; RXN-12280)
   no enzyme is linked to this step in the database
   follows step 7
7. a linear malto-oligosaccharide + H2O => a linear malto-oligosaccharide + maltose (EC 3.2.1.2; RXN-12384)
   no enzyme is linked to this step in the database
8. a glucan + maltotriose <=> a glucan + D-glucopyranose (EC 2.4.1.25; RXN-12391)
   no enzyme is linked to this step in the database
9. an exposed unphosphorylated, unbranched malto-oligosaccharide tail on amylopectin + n H2O => amylopectin + maltose (EC 3.2.1.2; RXN-12278)
   no enzyme is linked to this step in the database
   follows step 3, 4

Genes (1): MA09_G06790
